Organism: Chara braunii
Source: MapMan bin assignment (PLAZA 5.0)

Genes assigned to this bin (1):
- CBR_g66692

MapMan bin: Protein homeostasis > autophagy > nucleation complexes > regulatory component VPS30/ATG6
Identifier: 19.3.2.2
Parent bin: Protein homeostasis > autophagy > nucleation complexes
